Organism: Lentibacillus persicus. Proteins placed by automatic annotation (unreviewed entries).

Sub-pathway: 5-phospho-alpha-D-ribose 1-diphosphate from D-ribose 5-phosphate (route I)
Step 1 of 1: ribose-phosphate diphosphokinase (EC 2.7.6.1). Genes: prs (SAMN05216238_103326, A0A1I1UYE6)
  D-ribose 5-phosphate + ATP = 5-phospho-alpha-D-ribose 1-diphosphate + AMP + H(+) [RHEA:15609]

Not placed at a step:
Member: phosphopentomutase (EC 5.4.2.7). Genes: deoB (SAMN05216238_10245, A0A1I1SZC9)
  alpha-D-ribose 1-phosphate = D-ribose 5-phosphate [RHEA:18793]
  2-deoxy-alpha-D-ribose 1-phosphate = 2-deoxy-D-ribose 5-phosphate [RHEA:27658]

Pathway: 5-phospho-alpha-D-ribose 1-diphosphate biosynthesis (metabolic intermediate biosynthesis) in Lentibacillus persicus.
